# Hematopoietic cell lineage - Mus pahari (shrew mouse)
KEGG pathway mpah04640
Organism: Mus pahari (shrew mouse) (Eukaryotes > Animals > Mammals > Rodents)
Derived from the reference map by orthology, which does not show that the pathway is active here.
Class: Organismal Systems > Immune system

Genes:
- Dntt (110329145): DNA nucleotidylexotransferase isoform X1 [K00977; EC 2.7.7.31]
- Cd38 (110330967): ADP-ribosyl cyclase/cyclic ADP-ribose hydrolase 1 [K01242; EC 3.2.2.6, 2.4.99.20]
- Mme (110319726): neprilysin [K01389; EC 3.4.24.11]
- Tnf (110335791): tumor necrosis factor isoform X1 [K03156]
- Cd55 (110322166): complement decay-accelerating factor isoform X1 [K04006]
- 110319661: CD59 antigen [K04008]
- Cd59 (110319701): CD59 glycoprotein [K04008]
- Cr1l (110321621): complement component receptor 1-like protein isoform X1 [K04011]
- Cr2 (110321620): complement receptor type 2 [K04012]
- Il1a (110319393): interleukin-1 alpha [K04383]
- Il1r1 (110321407): interleukin-1 receptor type 1 [K04386]
- Il1r2 (110322453): interleukin-1 receptor type 2 [K04387]
- Cd14 (110333539): monocyte differentiation antigen CD14 [K04391]
- Il1b (110319321): interleukin-1 beta isoform X1 [K04519]
- 110332758: LOW QUALITY PROTEIN: interleukin-3-like [K04736]
- 110325021: interleukin-3 receptor subunit alpha-like [K04737]
- Il6r (110320682): interleukin-6 receptor subunit alpha isoform X1 [K05055]
- Il11ra (110338645): interleukin-11 receptor subunit alpha [K05056]
- Csf3r (110323626): granulocyte colony-stimulating factor receptor isoform X1 [K05061]
- 110315436: granulocyte-macrophage colony-stimulating factor receptor subunit alpha [K05066]
- Il5ra (110317305): interleukin-5 receptor subunit alpha isoform X1 [K05067]
- Il2ra (110334116): interleukin-2 receptor subunit alpha [K05068]
- Il4r (110322992): interleukin-4 receptor subunit alpha [K05071]
- Il7r (110329173): interleukin-7 receptor subunit alpha [K05072]
- Il9r (110332526): interleukin-9 receptor [K05073]
- Epor (110328285): erythropoietin receptor [K05079]
- Csf1r (110333327): macrophage colony-stimulating factor 1 receptor [K05090; EC 2.7.10.1]
- Kit (110330230): mast/stem cell growth factor receptor Kit isoform X1 [K05091; EC 2.7.10.1]
- Flt3 (110312926): receptor-type tyrosine-protein kinase FLT3 [K05092; EC 2.7.10.1]
- Il6 (110317140): interleukin-6 [K05405]
- Il11 (110337120): interleukin-11 [K05417]
- Csf3 (110332564): granulocyte colony-stimulating factor [K05423]
- Csf2 (110332438): granulocyte-macrophage colony-stimulating factor [K05427]
- Il5 (110332614): interleukin-5 [K05428]
- Il4 (110332760): interleukin-4 [K05430]
- Il7 (110321006): interleukin-7 isoform X1 [K05431]
- Epo (110313227): erythropoietin isoform X1 [K05437]
- Csf1 (110320052): macrophage colony-stimulating factor 1 [K05453]
- Flt3lg (110320589): fms-related tyrosine kinase 3 ligand isoform X1 [K05454]
- Kitlg (110326225): kit ligand isoform X1 [K05461]
- Cd44 (110317524): CD44 antigen isoform X1 [K06256]
- Cd36 (110316652): platelet glycoprotein 4 isoform X1 [K06259]
- Gp5 (110330143): platelet glycoprotein V [K06260]
- Gp1ba (110331805): platelet glycoprotein Ib alpha chain [K06261]
- Gp1bb (110329493): platelet glycoprotein Ib beta chain [K06262]
- Gp9 (110317415): platelet glycoprotein IX [K06263]
- Cd1d (110320094): antigen-presenting glycoprotein CD1d isoform X1 [K06448]
- 110320095: T-cell surface glycoprotein CD1 [K06448]
- Cd2 (110320578): T-cell surface antigen CD2 [K06449]
- Cd3d (110328514): T-cell surface glycoprotein CD3 delta chain [K06450]
- Cd3e (110328560): T-cell surface glycoprotein CD3 epsilon chain [K06451]
- Cd3g (110328470): T-cell surface glycoprotein CD3 gamma chain [K06452]
- Cd4 (110317139): T-cell surface glycoprotein CD4 isoform X1 [K06454]
- Cd5 (110331907): T-cell surface glycoprotein CD5 [K06455]
- Cd7 (110332537): T-cell surface glycoprotein CD7 [K06457]
- Cd8a (110317311): T-cell surface glycoprotein CD8 alpha chain [K06458]
- Cd8b (110316834): T-cell surface glycoprotein CD8 beta chain [K06459]
- Cd9 (110316541): CD9 antigen [K06460]
- Itgam (110327528): integrin alpha-M isoform X1 [K06461]
- Cd19 (110338459): B-lymphocyte antigen CD19 [K06465]
- Ms4a1 (110329495): B-lymphocyte antigen CD20 [K06466]
- Cd22 (110329687): B-cell receptor CD22 [K06467]
- Cd24 (110326917): signal transducer CD24 [K06469]
- 110333328: myeloid cell surface antigen CD33 isoform X1 [K06473]
- 110334749: myeloid cell surface antigen CD33-like isoform X1 [K06473]
- Cd34 (110321750): hematopoietic progenitor cell antigen CD34 [K06474]
- Cd37 (110319886): CD37 antigen [K06475]
- Itga2b (110331902): integrin alpha-IIb [K06476]
- Itga1 (110328853): integrin alpha-1 [K06480]
- Itga2 (110329030): integrin alpha-2 [K06481]
- Itga3 (110331582): integrin alpha-3 isoform X1 [K06482]
- Itga4 (110317910): integrin alpha-4 [K06483]
- Itga5 (110334621): integrin alpha-5 isoform X1 [K06484]
- Itga6 (110317477): integrin alpha-6 isoform X1 [K06485]
- Itgb3 (110331915): integrin beta-3 [K06493]
- Fcgr1a (110320097): high affinity immunoglobulin gamma Fc receptor I [K06498]
- Tfrc (110329678): transferrin receptor protein 1 [K06503]
- Gypa (110337184): glycophorin-A [K06575]
- 110335433: MHC class II antigen [K06752]
- 110335519: MHC class II antigen [K06752]
- 110335565: MHC class II antigen [K06752]
- 110335584: MHC class II antigen [K06752]
- 110335630: MHC class II antigen [K06752]
- 110335686: MHC class II antigen [K06752]
- 110335782: MHC class II antigen [K06752]
- 110335853: MHC class II antigen [K06752]
- 110335947: MHC class II antigen [K06752]
- Thpo (110329913): thrombopoietin isoform X1 [K06854]
- Anpep (110328996): aminopeptidase N [K11140; EC 3.4.11.2]
